L-threonine degradation via oxydo-reductase pathway in Pelagibaculum spongiae

Class: Amino-acid degradation. Proteins placed by automatic annotation (unreviewed entries).

Sub-pathway: glycine from L-threonine
Step 1 of 2: L-threonine 3-dehydrogenase (EC 1.1.1.103). Genes: tdh (DC094_01890, A0A2V1H015)
  L-threonine + NAD(+) = (2S)-2-amino-3-oxobutanoate + NADH + H(+) [RHEA:13161]
Step 2 of 2: glycine C-acetyltransferase (EC 2.3.1.29). Genes: kbl (DC094_01885, A0A2V1H5U8)
  glycine + acetyl-CoA = (2S)-2-amino-3-oxobutanoate + CoA [RHEA:20736]
